Rsa1.0_02070.1_g00006.1 targets
Raphanus sativus, PlantRegMap

Method: promoter motif matches that lie in conserved elements or pass the FunTFBS conservation filter

Targets with a functional binding site (FunTFBS) (15):
Rsa1.0_05570.1_g00001.1, Rsa1.0_02737.1_g00003.1, Rsa1.0_00723.1_g00010.1, Rsa1.0_05619.1_g00002.1, Rsa1.0_01552.1_g00005.1, Rsa1.0_00723.1_g00011.1, Rsa1.0_02550.1_g00001.1, Rsa1.0_01149.1_g00003.1, Rsa1.0_04213.1_g00002.1, Rsa1.0_00605.1_g00007.1, Rsa1.0_00904.1_g00009.1, Rsa1.0_05619.1_g00003.1, Rsa1.0_00447.1_g00010.1, Rsa1.0_00065.1_g00016.1, Rsa1.0_00449.1_g00014.1

Targets with a motif in a conserved element (60):
Rsa1.0_04225.1_g00002.1 Rsa1.0_03572.1_g00005.1 Rsa1.0_04023.1_g00001.1 Rsa1.0_06784.1_g00003.1 Rsa1.0_05346.1_g00004.1 Rsa1.0_00189.1_g00005.1 Rsa1.0_00046.1_g00004.1 Rsa1.0_00707.1_g00016.1 Rsa1.0_01182.1_g00025.1 Rsa1.0_00018.1_g00035.1 Rsa1.0_00315.1_g00005.1 Rsa1.0_02682.1_g00001.1 Rsa1.0_05572.1_g00002.1 Rsa1.0_00131.1_g00044.1 Rsa1.0_06037.1_g00001.1 Rsa1.0_00130.1_g00006.1 Rsa1.0_01561.1_g00004.1 Rsa1.0_00284.1_g00003.1 Rsa1.0_00269.1_g00027.1 Rsa1.0_01701.1_g00006.1 Rsa1.0_02891.1_g00004.1 Rsa1.0_00970.1_g00003.1 Rsa1.0_00161.1_g00022.1 Rsa1.0_00273.1_g00038.1 Rsa1.0_06784.1_g00002.1
Rsa1.0_03337.1_g00002.1 Rsa1.0_01904.1_g00004.1 Rsa1.0_00301.1_g00053.1 Rsa1.0_01273.1_g00009.1 Rsa1.0_00131.1_g00045.1 Rsa1.0_02037.1_g00004.1 Rsa1.0_03271.1_g00002.1 Rsa1.0_00616.1_g00010.1 Rsa1.0_00608.1_g00013.1 Rsa1.0_00737.1_g00005.1 Rsa1.0_05623.1_g00003.1 Rsa1.0_00264.1_g00018.1 Rsa1.0_04689.1_g00002.1 Rsa1.0_00616.1_g00011.1 Rsa1.0_00457.1_g00004.1 Rsa1.0_01100.1_g00006.1 Rsa1.0_05379.1_g00001.1 Rsa1.0_00896.1_g00008.1 Rsa1.0_00771.1_g00002.1 Rsa1.0_00076.1_g00009.1 Rsa1.0_03572.1_g00004.1 Rsa1.0_01476.1_g00010.1 Rsa1.0_00040.1_g00036.1 Rsa1.0_01285.1_g00014.1 Rsa1.0_03136.1_g00003.1
Rsa1.0_04209.1_g00002.1 Rsa1.0_00321.1_g00019.1 Rsa1.0_00321.1_g00018.1 Rsa1.0_00246.1_g00019.1 Rsa1.0_00589.1_g00011.1 Rsa1.0_00305.1_g00007.1 Rsa1.0_00260.1_g00001.1 Rsa1.0_01240.1_g00007.1 Rsa1.0_00618.1_g00006.1 Rsa1.0_00070.1_g00013.1
